EMBL GEMs Desulfuromonas soudanensis WTL: Glycine and Serine Metabolism
Organism: Desulfuromonas soudanensis WTL
8 reactions and 11 genes.
The model file names no subsystems; reactions are grouped by the subsystem or pathway that their identifiers have in BiGG, VMH, KEGG or MetaCyc, so a group may be only a fragment of its pathway.

- NADP+ + D-Serine ⇌ 2-Aminomalonate semialdehyde + H+ + NADPH in the cytosol. D-serine dehydrogenase, encoded by WP_053552084.1.
- NADP+ + L-Serine ⇌ 2-Aminomalonate semialdehyde + H+ + NADPH in the cytosol. L-serine dehydrogenase (EC 1.1.1.276), encoded by WP_053551832.1 or WP_053552084.1.
- 3-Phospho-D-glycerate + NAD+ → 3-Phosphohydroxypyruvate + H+ + NADH in the cytosol. Phosphoglycerate dehydrogenase (EC 1.1.1.95), encoded by WP_053549079.1 or WP_053552065.1.
- 3-Phosphohydroxypyruvate + L-Glutamate → 2-Oxoglutarate + O-Phospho-L-serine in the cytosol. Phosphoserine transaminase (EC 2.6.1.52), encoded by WP_053552048.1.
- H2O + O-Phospho-L-serine → Phosphate + L-Serine in the cytosol. Phosphoserine phosphatase (L-serine) (EC 3.1.3.3), encoded by WP_053551414.1 or WP_053552380.1.
- L-Serine + 5,6,7,8-Tetrahydrofolate ⇌ Glycine + H2O + 5,10-Methylenetetrahydrofolate in the cytosol. Glycine hydroxymethyltransferase, reversible (EC 2.1.2.1), encoded by WP_053550862.1.
- L-Serine → Ammonium + Pyruvate in the cytosol. L-serine deaminase (EC 4.3.1.19), encoded by WP_053552207.1 or WP_082351221.1.
- NAD+ + L-Threonine → L-2-Amino-3-oxobutanoate + H+ + NADH in the cytosol. L-threonine dehydrogenase (EC 1.1.1.103), encoded by WP_053549116.1.

Genes: WP_053552084.1, WP_053550862.1, WP_053551832.1, WP_053549079.1, WP_053552065.1, WP_053552048.1, WP_053551414.1, WP_053552380.1, WP_053552207.1, WP_082351221.1, WP_053549116.1